# Butanoate metabolism - Enterococcus sp. SB12
KEGG pathway enq00650
Organism: Enterococcus sp. SB12 (Prokaryotes > Bacteria > Bacilli > Enterococcus)
Derived from the reference map by orthology, which does not show that the pathway is active here.
Only part of this genome's gene assignments is listed here.
Class: Metabolism > Carbohydrate metabolism

Reactions
  Acetoacetyl-CoA + Acetyl-CoA => (S)-3-Hydroxy-3-methylglutaryl-CoA. (S)-3-Hydroxy-3-methylglutaryl-CoA + CoA <=> Acetyl-CoA + H2O + Acetoacetyl-CoA (R01978, EC 2.3.3.10). Catalysed by hydroxymethylglutaryl-CoA synthase: RBL01_008095.
  Pyruvate => Acetyl-CoA. Acetyl-CoA + Formate <=> CoA + Pyruvate (R00212, EC 2.3.1.54). Catalysed by formate C-acetyltransferase: pflB (RBL01_007735).
  Pyruvate => (S)-2-Acetolactate. (S)-2-Acetolactate + CO2 <=> 2 Pyruvate (R00226, EC 2.2.1.6). Catalysed by acetolactate synthase I/II/III large subunit: alsS (RBL01_004450).
  (S)-2-Acetolactate => (R)-Acetoin. (S)-2-Acetolactate <=> (R)-Acetoin + CO2 (R02948, EC 4.1.1.5). Catalysed by acetolactate decarboxylase: budA (RBL01_004455).
  Pyruvate => Acetyl-CoA. 2 Reduced ferredoxin + Acetyl-CoA + CO2 + 2 H+ <=> 2 Oxidized ferredoxin + Pyruvate + CoA (R01196, EC 1.2.7.1). Catalysed by pyruvate-ferredoxin/flavodoxin oxidoreductase: nifJ (RBL01_005145).
  Butanal => Butanoyl-CoA. Butanal + CoA + NAD+ <=> Butanoyl-CoA + NADH + H+ (R01172, EC 1.2.1.10). Catalysed by acetaldehyde dehydrogenase / alcohol dehydrogenase: adhE (RBL01_000990).
